Cysteine and methionine metabolism - Terribacillus sp. DMT04
KEGG pathway taid00270
Organism: Terribacillus sp. DMT04 (Prokaryotes > Bacteria > Bacilli > Terribacillus)
Genes are placed on KEGG's reference pathway by orthology. The organism may not use every step.
Class: Metabolism > Amino acid metabolism

Cysteine and methionine are sulfur-containing amino acids. Cysteine is synthesized from serine through different pathways in different organism groups. In bacteria and plants, cysteine is converted from serine (via acetylserine) by transfer of hydrogen sulfide. In animals, methionine-derived homocysteine is used as sulfur source and its condensation product with serine (cystathionine) is converted to cysteine. Cysteine is metabolized to pyruvate in multiple routes. Methionine is an essential amino acid, which animals cannot synthesize. In bacteria and plants, methionine is synthesized from aspartate. S-Adenosylmethionine (SAM), synthesized from methionine and ATP, is a methyl group donor in many important transfer reactions including DNA methylation for regulation of gene expression. SAM may also be used to regenerate methionine in the methionine salvage pathway.

[Cysteine biosynthesis, methionine => cysteine (module M00609, complete in this genome)]
1) L-Methionine => S-Adenosyl-L-methionine. Orthophosphate + Diphosphate + S-Adenosyl-L-methionine <=> ATP + L-Methionine + H2O (R00177, EC 2.5.1.6). Catalysed by S-adenosylmethionine synthetase: metK (KS242_12130).
2) S-Adenosyl-L-methionine <=> S-Adenosyl-L-homocysteine (R10404, EC 2.1.1.-). Catalysed by putative AdoMet-dependent methyltransferase: KS242_05450.
3) S-Adenosyl-L-homocysteine => S-Ribosyl-L-homocysteine. S-Adenosyl-L-homocysteine + H2O <=> S-Ribosyl-L-homocysteine + Adenine (R00194, EC 3.2.2.9). Catalysed by adenosylhomocysteine nucleosidase: mtnN (KS242_10745).
4) S-Ribosyl-L-homocysteine => L-Homocysteine. S-Ribosyl-L-homocysteine <=> (S)-4,5-Dihydroxypentane-2,3-dione + L-Homocysteine (R01291, EC 4.4.1.21). Catalysed by S-ribosylhomocysteine lyase: KS242_05455.
5) L-Homocysteine => L-Cystathionine. O-Acetyl-L-serine + L-Homocysteine <=> L-Cystathionine + Acetate (R10305, EC 2.5.1.134). Catalysed by cystathionine beta-synthase (O-acetyl-L-serine): KS242_05460.
6) L-Cystathionine <=> L-Cysteine. L-Cystathionine + H2O <=> L-Cysteine + Ammonia + 2-Oxobutanoate (R01001, EC 4.4.1.1). Catalysed by cystathionine gamma-lyase / homocysteine desulfhydrase: KS242_05465.

[Cysteine biosynthesis, serine => cysteine (module M00021, complete in this genome)]
1) L-Serine <=> O-Acetyl-L-serine. L-Serine + Acetyl-CoA <=> O-Acetyl-L-serine + CoA (R00586, EC 2.3.1.30). Catalysed by serine O-acetyltransferase: cysE (KS242_00780), KS242_13820.
2) O-Acetyl-L-serine + Hydrogen sulfide => L-Cysteine. O-Acetyl-L-serine + Hydrogen sulfide <=> L-Cysteine + Acetate (R00897, EC 2.5.1.47). Catalysed by cysteine synthase: cysK (KS242_00625).

[Methionine biosynthesis, aspartate => homoserine => methionine (module M00017, partly present)]
1) L-Aspartate => 4-Phospho-L-aspartate. ATP + L-Aspartate <=> ADP + 4-Phospho-L-aspartate (R00480, EC 2.7.2.4). Catalysed by aspartate kinase: dapG (KS242_08260), KS242_09945.
2) 4-Phospho-L-aspartate => L-Aspartate 4-semialdehyde. L-Aspartate 4-semialdehyde + Orthophosphate + NADP+ <=> 4-Phospho-L-aspartate + NADPH + H+ (R02291, EC 1.2.1.11). Catalysed by aspartate-semialdehyde dehydrogenase: KS242_08255.
3) L-Aspartate 4-semialdehyde <=> L-Homoserine. L-Homoserine + NAD+ <=> L-Aspartate 4-semialdehyde + NADH + H+ (R01773, EC 1.1.1.3). Catalysed by homoserine dehydrogenase: KS242_12355. Alternatively: L-Homoserine + NADP+ <=> L-Aspartate 4-semialdehyde + NADPH + H+ (R01775, EC 1.1.1.3). Catalysed by homoserine dehydrogenase: KS242_12355.
4) L-Homoserine <=> O-Succinyl-L-homoserine. Succinyl-CoA + L-Homoserine <=> CoA + O-Succinyl-L-homoserine (R01777, EC 2.3.1.46). Catalysed by homoserine O-acetyltransferase/O-succinyltransferase: metX (KS242_12865).
5) O-Succinyl-L-homoserine => L-Cystathionine. O-Succinyl-L-homoserine + L-Cysteine <=> L-Cystathionine + Succinate (R03260, EC 2.5.1.48). Catalysed by cystathionine gamma-synthase: KS242_05105.
6) From the product of step 3: L-Homoserine => O-Phospho-L-homoserine. ATP + L-Homoserine <=> ADP + O-Phospho-L-homoserine (R01771, EC 2.7.1.39). Catalysed by homoserine kinase: thrB (KS242_12345).
7) O-Phospho-L-homoserine => L-Cystathionine. Reaction R13363. No gene is listed for this step.
8) L-Cystathionine => L-Homocysteine. L-Cystathionine + H2O <=> L-Homocysteine + Ammonia + Pyruvate (R01286, EC 4.4.1.13). Catalysed by cysteine-S-conjugate beta-lyase: KS242_05110; cysteine-S-conjugate beta-lyase: KS242_12255.
9) L-Homocysteine => L-Methionine. Reaction R00946 or R04405. No gene is listed for this step.

[Further reactions]
- S-Adenosyl-L-methionine => S-Adenosylmethioninamine. S-Adenosyl-L-methionine + H+ <=> S-Adenosylmethioninamine + CO2 (R00178, EC 4.1.1.50). Catalysed by S-adenosylmethionine decarboxylase: speD (KS242_11675).
- S-Adenosylmethioninamine => 5'-Methylthioadenosine. S-Adenosylmethioninamine + Putrescine <=> 5'-Methylthioadenosine + Spermidine (R01920, EC 2.5.1.16). Catalysed by spermidine synthase: speE (KS242_14475), KS242_15340.
- 5'-Methylthioadenosine => 5-Methylthio-D-ribose. 5'-Methylthioadenosine + H2O <=> Adenine + 5-Methylthio-D-ribose (R01401, EC 3.2.2.9). Catalysed by adenosylhomocysteine nucleosidase: mtnN.
- 5'-Methylthioadenosine => S-Methyl-5-thio-D-ribose 1-phosphate. 5'-Methylthioadenosine + Orthophosphate <=> Adenine + S-Methyl-5-thio-D-ribose 1-phosphate (R01402, EC 2.4.2.28). Catalysed by purine-nucleoside/S-methyl-5'-thioadenosine phosphorylase / adenosine deaminase: pgeF (KS242_07575).
- 4-Methylthio-2-oxobutanoic acid <=> L-Methionine. L-Glutamine + 4-Methylthio-2-oxobutanoic acid <=> 2-Oxoglutaramate + L-Methionine (R12507, EC 2.6.1.117). Catalysed by L-glutamine---4-(methylsulfanyl)-2-oxobutanoate aminotransferase: KS242_02650.
- Methanethiol => L-Methionine. O-Acetyl-L-homoserine + Methanethiol <=> L-Methionine + Acetate (R00651, EC 2.5.1.49). Catalysed by O-acetylhomoserine (thiol)-lyase: KS242_12860.
- L-Homocysteine => L-Methionine. S-Methyl-L-methionine + L-Homocysteine <=> 2 L-Methionine (R11063, EC 2.1.1.10). Catalysed by homocysteine S-methyltransferase: mmuM (KS242_15740).
- L-Homoserine => O-Acetyl-L-homoserine. Acetyl-CoA + L-Homoserine <=> CoA + O-Acetyl-L-homoserine (R01776, EC 2.3.1.31). Catalysed by homoserine O-acetyltransferase/O-succinyltransferase: metX.
- O-Acetyl-L-homoserine => L-Homocysteine. O-Acetyl-L-homoserine + Hydrogen sulfide <=> L-Homocysteine + Acetate (R01287, EC 2.5.1.49). Catalysed by O-acetylhomoserine (thiol)-lyase: KS242_12860.
- O-Acetyl-L-homoserine => L-Homocysteine. O-Acetyl-L-homoserine + Thiosulfate + Thioredoxin + H+ <=> L-Homocysteine + Sulfite + Thioredoxin disulfide + Acetate (R02026). Catalysed by cystathionine gamma-synthase: KS242_05105; O-acetylhomoserine (thiol)-lyase: KS242_12860.
- O-Acetyl-L-homoserine => L-Cystathionine. O-Acetyl-L-homoserine + L-Cysteine <=> L-Cystathionine + Acetate (R03217, EC 2.5.1.48). Catalysed by cystathionine gamma-synthase: KS242_05105.
- O-Succinyl-L-homoserine => 2-Oxobutanoate. O-Succinyl-L-homoserine + H2O <=> 2-Oxobutanoate + Succinate + Ammonia (R00999, EC 2.5.1.48). Catalysed by cystathionine gamma-synthase: KS242_05105.
- 2-Oxobutanoate <=> (S)-2-Aminobutanoate. (S)-2-Aminobutanoate + 2-Oxoglutarate <=> 2-Oxobutanoate + L-Glutamate (R10991, EC 2.6.1.42). Catalysed by branched-chain amino acid aminotransferase: KS242_08935.
- O-Succinyl-L-homoserine => L-Homocysteine. O-Succinyl-L-homoserine + Hydrogen sulfide <=> L-Homocysteine + Succinate (R01288, EC 2.5.1.48). Catalysed by cystathionine gamma-synthase: KS242_05105.
- L-Cysteine <=> Pyruvate. L-Cysteine + H2O <=> Hydrogen sulfide + Pyruvate + Ammonia (R00782, EC 4.4.1.1, 4.4.1.13). Catalysed by cysteine-S-conjugate beta-lyase: KS242_05110; cysteine-S-conjugate beta-lyase: KS242_12255; cystathionine gamma-lyase / homocysteine desulfhydrase: KS242_05465.
- Mercaptopyruvate => 3-Mercaptolactate. 3-Mercaptolactate + NAD+ <=> Mercaptopyruvate + NADH + H+ (R03104, EC 1.1.1.27). Catalysed by L-lactate dehydrogenase: KS242_03220.
- L-Cystine => Thiocysteine. L-Cystine + H2O <=> Pyruvate + Ammonia + Thiocysteine (R02408, EC 4.4.1.1, 4.4.1.13). Catalysed by cysteine-S-conjugate beta-lyase: KS242_05110; cysteine-S-conjugate beta-lyase: KS242_12255; cystathionine gamma-lyase / homocysteine desulfhydrase: KS242_05465.
- L-Serine => Dehydroalanine. L-Serine <=> Dehydroalanine + H2O (R00590, EC 4.3.1.17). Catalysed by L-serine dehydratase: sdaAB (KS242_07800), sdaAA (KS242_07805).
- 3-Phosphonooxypyruvate <=> 3-Phospho-D-glycerate. 3-Phospho-D-glycerate + NAD+ <=> 3-Phosphonooxypyruvate + NADH + H+ (R01513, EC 1.1.1.95). Catalysed by D-3-phosphoglycerate dehydrogenase / 2-oxoglutarate reductase: serA (KS242_17290).
- O-Phospho-L-serine => L-Cysteine. O-Phospho-L-serine + Hydrogen sulfide <=> L-Cysteine + Orthophosphate (R07274, EC 2.5.1.47). Catalysed by cysteine synthase: cysK.
- L-Methionine S-oxide => L-Methionine. L-Methionine + Thioredoxin disulfide + H2O <=> L-Methionine S-oxide + Thioredoxin (R02025, EC 1.8.4.14). Catalysed by L-methionine (R)-S-oxide reductase: KS242_11875.
- (2R)-3-Sulfolactate <=> 3-Sulfopyruvate. (2R)-3-Sulfolactate + NAD+ <=> 3-Sulfopyruvate + NADH + H+ (R07136, EC 1.1.1.37). Catalysed by malate dehydrogenase: mdh (KS242_11715).

[Compounds on the reference map, across all species]
S-Adenosyl-L-methionine; S-Adenosyl-L-homocysteine; Pyruvate; L-Alanine; L-Aspartate; Glutathione; Sulfate; L-Serine; L-Methionine; Sulfite; L-Cysteine; 2-Oxobutanoate; L-Homocysteine; 5'-Methylthioadenosine; 3-Phospho-D-glycerate; L-Homoserine; Hydrogen sulfide; Methanethiol; L-Aspartate 4-semialdehyde; L-Cystine; L-Cysteate; 3-Sulfino-L-alanine; D-Cysteine; Mercaptopyruvate; O-Acetyl-L-serine; O-Phospho-L-serine; O-Acetyl-L-homoserine; O-Succinyl-L-homoserine; S-Adenosylmethioninamine; 4-Methylthio-2-oxobutanoic acid; 1-Aminocyclopropane-1-carboxylate; L-Homocystine; Thiocysteine; Dehydroalanine; L-Cystathionine; (S)-2-Aminobutanoate; L-Methionine S-oxide; 4-Phospho-L-aspartate; 5-Methylthio-D-ribose; N-Formylmethionine; 3-Phosphonooxypyruvate; S-Inosyl-L-homocysteine; S-Ribosyl-L-homocysteine; S-Methyl-5-thio-D-ribose 1-phosphate; S-Methyl-5-thio-D-ribulose 1-phosphate; Nicotianamine; Aminoacyl-L-methionine; S-Glutathionyl-L-cysteine; 3-Sulfinylpyruvate; 3-Sulfopyruvate; 3-Mercaptolactate; S-Sulfo-L-cysteine; Ethylene; 3-(Methylthio)propanoate; Sulfur dioxide; 1-Deoxy-D-xylulose 5-phosphate; HSO3-; (S)-3-Sulfolactate; (2R)-3-Sulfolactate; 1,2-Dihydroxy-5-(methylthio)pent-1-en-3-one; 2,3-Diketo-5-methylthiopentyl-1-phosphate; 2-Hydroxy-3-keto-5-methylthiopentenyl-1-phosphate; N-Acyl-L-homoserine lactone; 5'-S-Methyl-5'-thioinosine; gamma-L-Glutamyl-L-2-aminobutyrate; Ophthalmate; S-Methyl-1-thio-D-xylulose 5-phosphate

[Modules complete in this genome]
- Cysteine biosynthesis, serine => cysteine (M00021)
- Cysteine biosynthesis, methionine => cysteine (M00609)

[Related pathways]
- Glycolysis / Gluconeogenesis; Alanine, aspartate and glutamate metabolism; Glycine, serine and threonine metabolism; Valine, leucine and isoleucine biosynthesis; Taurine and hypotaurine metabolism; Glutathione metabolism; Pyruvate metabolism; Propanoate metabolism; Pantothenate and CoA biosynthesis; Terpenoid backbone biosynthesis; Sulfur metabolism
